Organism: Vibrio inusitatus NBRC 102082. Proteins placed by automatic annotation (unreviewed entries).

Member: enoyl-[acyl-carrier-protein] reductase (NADH) (EC 1.3.1.9); trans-2-enoyl-CoA reductase (NAD(+)) (EC 1.3.1.44). Genes: fabV2 (VIN01S_12000, A0A4Y3HTI7), fabV1 (VIN01S_18190, A0A4Y3HVJ3)
  a 2,3-saturated acyl-[ACP] + NAD(+) = a (2E)-enoyl-[ACP] + NADH + H(+) [RHEA:10240]
  a 2,3-saturated acyl-CoA + NAD(+) = a (2E)-enoyl-CoA + NADH + H(+) [RHEA:18177]
Member: beta-ketoacyl-[acyl-carrier-protein] synthase III (EC 2.3.1.180). Genes: fabH1 (VIN01S_03530, A0A4Y3HQX0), fabH2 (VIN01S_11590, A0A4Y3HTM0)
  malonyl-[ACP] + acetyl-CoA + H(+) = 3-oxobutanoyl-[ACP] + CO2 + CoA [RHEA:12080]
Member: 3-hydroxyacyl-[acyl-carrier-protein] dehydratase (EC 4.2.1.59); trans-2-decenoyl-[acyl-carrier-protein] isomerase (EC 5.3.3.14). Genes: fabA (VIN01S_16710, A0A4Y3HUZ1)
  a (3R)-hydroxyacyl-[ACP] = a (2E)-enoyl-[ACP] + H2O [RHEA:13097]
  (3R)-hydroxydecanoyl-[ACP] = (2E)-decenoyl-[ACP] + H2O [RHEA:41860]
  (2E)-decenoyl-[ACP] = (3Z)-decenoyl-[ACP] [RHEA:23568]
Member: 3-oxoacyl-[acyl-carrier-protein] reductase (EC 1.1.1.100). Genes: fabG (VIN01S_03550, A0A4Y3HRI6)
  a (3R)-hydroxyacyl-[ACP] + NADP(+) = a 3-oxoacyl-[ACP] + NADPH + H(+) [RHEA:17397]
Member: beta-ketoacyl-[acyl-carrier-protein] synthase I (EC 2.3.1.41). Genes: fabB (VIN01S_34280, A0A4Y3I2F0)
  a fatty acyl-[ACP] + malonyl-[ACP] + H(+) = a 3-oxoacyl-[ACP] + holo-[ACP] + CO2 [RHEA:22836]
  (3Z)-decenoyl-[ACP] + malonyl-[ACP] + H(+) = 3-oxo-(5Z)-dodecenoyl-[ACP] + holo-[ACP] + CO2 [RHEA:54940]
Member: beta-ketoacyl-[acyl-carrier-protein] synthase I (EC 2.3.1.41); beta-ketoacyl-[acyl-carrier-protein] synthase II (EC 2.3.1.179). Genes: fabF (VIN01S_03570, A0A4Y3HQY7)
  a fatty acyl-[ACP] + malonyl-[ACP] + H(+) = a 3-oxoacyl-[ACP] + holo-[ACP] + CO2 [RHEA:22836]
  (9Z)-hexadecenoyl-[ACP] + malonyl-[ACP] + H(+) = 3-oxo-(11Z)-octadecenoyl-[ACP] + holo-[ACP] + CO2 [RHEA:55040]
Other members. Genes: acpP (VIN01S_03560, A0A4Y3HRZ7), VIN01S_28690 (A0A4Y3HYG0)

Pathway: fatty acid biosynthesis (lipid metabolism) in Vibrio inusitatus NBRC 102082.
